EMBL GEMs Streptomyces nanshensis SCSIO 10429: Fatty acid activation
Organism: Streptomyces nanshensis SCSIO 10429
4 reactions and 6 genes.
The model file names no subsystems; reactions are grouped by the subsystem or pathway that their identifiers have in BiGG, VMH, KEGG or MetaCyc, so a group may be only a fragment of its pathway.

- ATP + CoA + Hexadecanoate (n-C16:0) → AMP + Palmitoyl-CoA (n-C16:0CoA) + Diphosphate in the cytosol. Fatty acid  CoA ligase  hexadecanoate (EC 6.2.1.3), encoded by WP_070014698.1 or WP_070015251.1 or WP_070019305.1 or WP_070020024.1 or WP_079132087.1 or WP_079132204.1.
- ATP + CoA + Hexadecenoate (n-C16:1) → AMP + Hexadecenoyl-CoA (n-C16:1CoA) + Diphosphate in the cytosol. Fatty acid  CoA ligase  hexadecenoate, encoded by WP_070014698.1 or WP_070015251.1 or WP_079132087.1.
- ATP + CoA + Octadecenoate (n-C18:1) → AMP + Octadecenoyl-CoA (n-C18:1CoA) + Diphosphate in the cytosol. Fatty acid  CoA ligase  octadecenoate, encoded by WP_070014698.1 or WP_070015251.1 or WP_079132087.1.
- ATP + CoA + Octanoate (n-C8:0) → AMP + Octanoyl-CoA (n-C8:0CoA) + Diphosphate in the cytosol. Fatty-acid--CoA ligase (octanoate) (EC 6.2.1.3), encoded by WP_079132204.1.